Malonyl-CoA biosynthesis in Gimesia benthica

Class: Lipid metabolism. Proteins placed by automatic annotation (unreviewed entries).

Sub-pathway: malonyl-CoA from acetyl-CoA
Step 1 of 1: biotin carboxylase (EC 6.3.4.14). Genes: accC (F1728_12385, A0A6I6AAF4)
  N(6)-biotinyl-L-lysyl-[protein] + hydrogencarbonate + ATP = N(6)-carboxybiotinyl-L-lysyl-[protein] + ADP + phosphate + H(+) [RHEA:13501]
Step 1 of 1: acetyl-CoA carboxytransferase (EC 2.1.3.15). Genes: accA (F1728_03530, A0A6I6A630)
  N(6)-carboxybiotinyl-L-lysyl-[protein] + acetyl-CoA = N(6)-biotinyl-L-lysyl-[protein] + malonyl-CoA [RHEA:54728]
